Pathway: O-Antigen repeat unit biosynthesis - Shewanella loihica
KEGG pathway slo00542
Organism: Shewanella loihica (Prokaryotes > Bacteria > other Gammaproteobacteria > Shewanella)
Projected from a reference pathway through KEGG orthologs, so not all of it need apply to this organism.
Class: Metabolism > Glycan biosynthesis and metabolism

Genes:
Shew_1416: undecaprenyl-phosphate alpha-N-acetylglucosaminyl 1-phosphatetransferase [K02851; EC 2.7.8.33, 2.7.8.35]
Shew_1417: undecaprenyl-phosphate alpha-N-acetylglucosaminyl 1-phosphatetransferase [K02851; EC 2.7.8.33, 2.7.8.35]
